Protein homeostasis > protein quality control > mitochondrial Hsp70 chaperone system > chaperone (mtHsc70)
Fragaria vesca, MapMan bin assignment (PLAZA 5.0)

Identifier: 19.1.3.1
Parent bin: Protein homeostasis > protein quality control > mitochondrial Hsp70 chaperone system

Genes assigned to this bin (1):
- FvH4_2g11170
